Organism: Lacipirellula parvula PX69, genome GCF_009177095.1 (Planctomycetota); 5 of 5 orthologous groups of one pathway present.

- GcvP1, Glycine cleavage system protein P (pyridoxal-binding), N-terminal domain (COG0403; EC 1.4.4.2): PLANPX_RS22275 (WP_152100858.1, 455 aa)
  N(6)-[(R)-lipoyl]-L-lysyl-[glycine-cleavage complex H protein] + glycine + H(+) = N(6)-[(R)-S(8)-aminomethyldihydrolipoyl]-L-lysyl-[glycine-cleavage complex H protein] + CO2
- GcvP2, Glycine cleavage system protein P (pyridoxal-binding), C-terminal domain (COG1003; EC 1.4.4.2): PLANPX_RS22280 (WP_152100859.1, 509 aa)
  N(6)-[(R)-lipoyl]-L-lysyl-[glycine-cleavage complex H protein] + glycine + H(+) = N(6)-[(R)-S(8)-aminomethyldihydrolipoyl]-L-lysyl-[glycine-cleavage complex H protein] + CO2
- GcvT, Glycine cleavage system protein T (aminomethyltransferase) (COG0404; EC 2.1.2.10): PLANPX_RS22260 (WP_152100855.1, 373 aa)
  N(6)-[(R)-S(8)-aminomethyldihydrolipoyl]-L-lysyl-[protein] + (6S)-5,6,7,8-tetrahydrofolate = N(6)-[(R)-dihydrolipoyl]-L-lysyl-[protein] + (6R)-5,10-methylene-5,6,7,8-tetrahydrofolate + NH4(+)
- GcvH, Glycine cleavage system protein H (lipoate-binding) (COG0509): PLANPX_RS22265 (WP_152100856.1, 132 aa)
- Lpd, Dihydrolipoyl dehydrogenase (COG1249; EC 1.8.1.4): PLANPX_RS12175 (WP_152098998.1, 471 aa), PLANPX_RS17935 (WP_152100060.1, 463 aa), PLANPX_RS25910 (WP_232536442.1, 483 aa)
  N(6)-[(R)-dihydrolipoyl]-L-lysyl-[protein] + NAD(+) = N(6)-[(R)-lipoyl]-L-lysyl-[protein] + NADH + H(+)

Pathway or system: Glycine cleavage.
